A KEGG organism pathway
Organism: Myotis lucifugus (little brown bat) (Eukaryotes > Animals > Mammals > Chiroptera)
The steps and any description are KEGG's general ones. This genome's genes are matched to them by orthology.

Reaction sequence 1 (genes listed for only part of it)
1) UDP-N-acetyl-alpha-D-glucosamine => N-Acetyl-D-mannosamine. UDP-N-acetyl-alpha-D-glucosamine + H2O <=> N-Acetyl-D-mannosamine + UDP (R00414, EC 3.2.1.183). Catalysed by bifunctional UDP-N-acetylglucosamine 2-epimerase / N-acetylmannosamine kinase: GNE (102419867).
2) N-Acetyl-D-mannosamine => N-Acetyl-D-mannosamine 6-phosphate. ATP + N-Acetyl-D-mannosamine <=> ADP + N-Acetyl-D-mannosamine 6-phosphate (R02705, EC 2.7.1.60). Catalysed by bifunctional UDP-N-acetylglucosamine 2-epimerase / N-acetylmannosamine kinase: GNE.
3) N-Acetyl-D-mannosamine 6-phosphate <=> N-Acetylneuraminate 9-phosphate. N-Acetylneuraminate 9-phosphate + Orthophosphate <=> N-Acetyl-D-mannosamine 6-phosphate + Phosphoenolpyruvate + H2O (R04435, EC 2.5.1.56, 2.5.1.57). Catalysed by sialic acid synthase: NANS (102435662).
4) N-Acetylneuraminate 9-phosphate => N-Acetylneuraminate. N-Acetylneuraminate 9-phosphate + H2O <=> N-Acetylneuraminate + Orthophosphate (R01805, EC 3.1.3.29). Catalysed by N-acylneuraminate-9-phosphatase: NANP (102441233).
5) N-Acetylneuraminate <=> CMP-N-acetylneuraminate. CTP + N-Acetylneuraminate <=> Diphosphate + CMP-N-acetylneuraminate (R01117, EC 2.7.7.43). Catalysed by N-acylneuraminate/3-deoxy-D-glycero-D-galacto-nononate cytidylyltransferase: CMAS (102437190).
6) CMP-N-acetylneuraminate => CMP-N-glycoloylneuraminate. Reaction R01115. No gene is listed for this step.

Reaction sequence 2
1) GDP-mannose => GDP-4-dehydro-6-deoxy-D-mannose. GDP-mannose <=> GDP-4-dehydro-6-deoxy-D-mannose + H2O (R00888, EC 4.2.1.47). Catalysed by GDPmannose 4,6-dehydratase: GMDS (102428664).
2) GDP-4-dehydro-6-deoxy-D-mannose => GDP-L-fucose. GDP-L-fucose + NADP+ <=> GDP-4-dehydro-6-deoxy-D-mannose + NADPH + H+ (R05692, EC 1.1.1.271). Catalysed by GDP-L-fucose synthase: GFUS (102434169).

Further reactions
UDP-glucose => UDP-glucuronate. UDP-glucose + H2O + 2 NAD+ <=> UDP-glucuronate + 2 NADH + 2 H+ (R00286, EC 1.1.1.22). Catalysed by UDPglucose 6-dehydrogenase: UGDH (102420123).
dTDP-glucose => dTDP-4-oxo-6-deoxy-D-glucose. dTDP-glucose <=> dTDP-4-oxo-6-deoxy-D-glucose + H2O (R06513, EC 4.2.1.46). Catalysed by dTDP-glucose 4,6-dehydratase: TGDS (102437282).
D-Mannose 6-phosphate => 3-Deoxy-D-glycero-D-galacto-non-2-ulopyranosonate 9-phosphate. Phosphoenolpyruvate + D-Mannose 6-phosphate + H2O <=> 3-Deoxy-D-glycero-D-galacto-non-2-ulopyranosonate 9-phosphate + Orthophosphate (R11439, EC 2.5.1.132). Catalysed by sialic acid synthase: NANS.
3-Deoxy-D-glycero-D-galacto-non-2-ulopyranosonate => CMP-3-deoxy-D-glycero-D-galacto-non-2-ulopyranosonate. CTP + 3-Deoxy-D-glycero-D-galacto-non-2-ulopyranosonate <=> Diphosphate + CMP-3-deoxy-D-glycero-D-galacto-non-2-ulopyranosonate (R11441, EC 2.7.7.92). Catalysed by N-acylneuraminate/3-deoxy-D-glycero-D-galacto-nononate cytidylyltransferase: CMAS.
D-Mannose 1-phosphate <=> GDP-mannose. GTP + D-Mannose 1-phosphate <=> Diphosphate + GDP-mannose (R00885, EC 2.7.7.13). Catalysed by mannose-1-phosphate guanylyltransferase: GMPPA (102422627).
N-Glycoloyl-neuraminate <=> CMP-N-glycoloylneuraminate. CTP + N-Glycoloyl-neuraminate <=> Diphosphate + CMP-N-glycoloylneuraminate (R04215, EC 2.7.7.43). Catalysed by N-acylneuraminate/3-deoxy-D-glycero-D-galacto-nononate cytidylyltransferase: CMAS.
Ferricytochrome b5 => Ferrocytochrome b5. NADH + 2 Ferricytochrome b5 <=> NAD+ + 2 Ferrocytochrome b5 + H+ (R00100, EC 1.6.2.2). Catalysed by cytochrome-b5 reductase: 102425657, 102429095, CYB5R5 (102438796), 102438985, 102442215.
N-Acetylneuraminate => N-Acetyl-D-mannosamine. N-Acetylneuraminate <=> N-Acetyl-D-mannosamine + Pyruvate (R01811, EC 4.1.3.3). Catalysed by N-acetylneuraminate lyase: NPL (102436971).
D-Glucose 1-phosphate <=> UDP-glucose. UTP + D-Glucose 1-phosphate <=> Diphosphate + UDP-glucose (R00289, EC 2.7.7.9). Catalysed by UTP--glucose-1-phosphate uridylyltransferase: UGP2 (102429141).
N-Acetyl-alpha-D-glucosamine 1-phosphate => UDP-N-acetyl-alpha-D-glucosamine. UTP + N-Acetyl-alpha-D-glucosamine 1-phosphate <=> Diphosphate + UDP-N-acetyl-alpha-D-glucosamine (R00416, EC 2.7.7.23). Catalysed by UDP-N-acetylglucosamine/UDP-N-acetylgalactosamine diphosphorylase: UAP1 (102429054).

The pathway described above: O-Antigen nucleotide sugar biosynthesis - Myotis lucifugus (little brown bat)
KEGG pathway mlf00541
Class: Metabolism > Glycan biosynthesis and metabolism

Modules complete in this genome
CMP-Neu5Ac/Neu5Gc biosynthesis, animals, UDP-GlcNAc => CMP-Neu5Ac => CMP-Neu5Gc (M00955)
GDP-L-Fuc biosynthesis, GDP-Man => GDP-L-Fuc (M01016)
